Organism: Pseudofulvimonas gallinarii. Proteins placed by automatic annotation (unreviewed entries).

Sub-pathway: L-threonine from L-aspartate
Step 1 of 5: aspartate kinase (EC 2.7.2.4); homoserine dehydrogenase (EC 1.1.1.3). Genes: EDC25_11126 (A0A4S3KW19)
  L-aspartate + ATP = 4-phospho-L-aspartate + ADP [RHEA:23776]
  L-homoserine + NAD(+) = L-aspartate 4-semialdehyde + NADH + H(+) [RHEA:15757]
  L-homoserine + NADP(+) = L-aspartate 4-semialdehyde + NADPH + H(+) [RHEA:15761]
Step 2 of 5: aspartate-semialdehyde dehydrogenase (EC 1.2.1.11). Genes: asd (EDC25_11522, A0A4S3KZC3)
  L-aspartate 4-semialdehyde + phosphate + NADP(+) = 4-phospho-L-aspartate + NADPH + H(+) [RHEA:24284]
Step 3 of 5: homoserine dehydrogenase (EC 1.1.1.3). Genes: EDC25_104126 (A0A4R3LNP4)
  L-homoserine + NAD(+) = L-aspartate 4-semialdehyde + NADH + H(+) [RHEA:15757]
  L-homoserine + NADP(+) = L-aspartate 4-semialdehyde + NADPH + H(+) [RHEA:15761]
Step 4 of 5: homoserine kinase (EC 2.7.1.39). Genes: thrB (EDC25_11127, A0A4V2UW01)
  L-homoserine + ATP = O-phospho-L-homoserine + ADP + H(+) [RHEA:13985]
Step 5 of 5: threonine synthase (EC 4.2.3.1). Genes: EDC25_11128 (A0A4R3LED7)
  O-phospho-L-homoserine + H2O = L-threonine + phosphate [RHEA:10840]

Not placed at a step:
Other members. Genes: EDC25_12137 (A0A4R3L639)

Pathway: L-threonine biosynthesis (amino-acid biosynthesis) in Pseudofulvimonas gallinarii.
